methyl indole-3-acetate interconversion

Organism: Oryza punctata
Source: OpunctataCyc enzyme list, placed on PMN pathways by enzyme name (computationally predicted pathway/genome database)

Reactions in order:
1. S-adenosyl-L-methionine + (indol-3-yl)acetate => methyl (indol-3-yl)acetate + S-adenosyl-L-homocysteine (EC 2.1.1.278; RXN-9825)
   enzyme: indole-3-acetate carboxyl methyltransferase, encoded by OPUNC04G26160, OPUNC04G26250
   follows step 2
2. methyl (indol-3-yl)acetate + H2O => (indol-3-yl)acetate + methanol (EC 3.1.1.1; RXN0A-10711)
   enzyme: carboxylesterase, encoded by OPUNC08G15820, OPUNC08G15840, OPUNC08G15860, OPUNC08G20760, OPUNC01G35730, OPUNC09G07600, OPUNC01G36790, OPUNC09G09620, OPUNC09G11310, OPUNC09G11320, OPUNC09G11330, OPUNC09G11340, OPUNC09G11350, OPUNC09G11380, OPUNC09G11390, OPUNC09G11410, OPUNC01G39590, OPUNC10G07510, OPUNC10G07560, OPUNC02G11490, OPUNC02G11500, OPUNC02G11860, OPUNC02G14100, OPUNC01G03220, OPUNC11G02180, OPUNC11G02190, OPUNC11G05430, OPUNC11G07630, OPUNC11G07640, OPUNC12G02140, OPUNC03G10400, OPUNC03G10770, OPUNC03G14460, OPUNC12G06930, OPUNC03G17390, OPUNC03G17580, OPUNC12G11650, OPUNC03G33870, OPUNC04G12200, OPUNC04G26510, OPUNC04G27840, OPUNC05G06480, OPUNC05G06500, OPUNC05G06550, OPUNC05G14250, OPUNC05G14400, OPUNC05G17240, OPUNC05G17470, OPUNC05G19740, OPUNC05G19750, OPUNC05G19760, OPUNC05G19770, OPUNC01G03200, OPUNC01G03210, OPUNC05G21860, OPUNC06G01610, OPUNC06G01620, OPUNC06G03550, OPUNC06G03580, OPUNC01G06980, OPUNC01G06990, OPUNC01G07000, OPUNC01G07030, OPUNC01G07040, OPUNC01G07050, OPUNC01G07060, OPUNC06G06930, OPUNC01G07500, OPUNC01G07520, OPUNC06G10560, OPUNC06G11660, OPUNC06G15600, OPUNC06G15610, OPUNC06G17960, OPUNC06G19870, OPUNC07G03840, OPUNC07G03850, OPUNC01G16320, OPUNC01G16870, OPUNC07G14160, OPUNC07G15500, OPUNC07G15520, OPUNC07G15540, OPUNC07G15590, OPUNC07G16160, OPUNC01G22720, OPUNC07G20170, OPUNC07G22650
   enzyme: Carboxylesterase, encoded by OPUNC11G01010, OPUNC11G01020, OPUNC12G01030, OPUNC12G01040, OPUNC05G12200, OPUNC01G19760, OPUNC01G19770, OPUNC01G19780, OPUNC07G19950

Genes (99): OPUNC04G26160, OPUNC04G26250, OPUNC08G15820, OPUNC08G15840, OPUNC08G15860, OPUNC08G20760, OPUNC01G35730, OPUNC09G07600, OPUNC01G36790, OPUNC09G09620, OPUNC09G11310, OPUNC09G11320, OPUNC09G11330, OPUNC09G11340, OPUNC09G11350, OPUNC09G11380, OPUNC09G11390, OPUNC09G11410, OPUNC01G39590, OPUNC10G07510, OPUNC10G07560, OPUNC02G11490, OPUNC02G11500, OPUNC02G11860, OPUNC02G14100, OPUNC11G01010, OPUNC11G01020, OPUNC01G03220, OPUNC11G02180, OPUNC11G02190, OPUNC11G05430, OPUNC11G07630, OPUNC11G07640, OPUNC12G01030, OPUNC12G01040, OPUNC12G02140, OPUNC03G10400, OPUNC03G10770, OPUNC03G14460, OPUNC12G06930, OPUNC03G17390, OPUNC03G17580, OPUNC12G11650, OPUNC03G33870, OPUNC04G12200, OPUNC04G26510, OPUNC04G27840, OPUNC05G06480, OPUNC05G06500, OPUNC05G06550, OPUNC05G12200, OPUNC05G14250, OPUNC05G14400, OPUNC05G17240, OPUNC05G17470, OPUNC05G19740, OPUNC05G19750, OPUNC05G19760, OPUNC05G19770, OPUNC01G03200, OPUNC01G03210, OPUNC05G21860, OPUNC06G01610, OPUNC06G01620, OP_Ba0021N11.17, OP_Ba0021N11.22, OPUNC01G06980, OPUNC01G06990, OPUNC01G07000, OPUNC01G07030, OPUNC01G07040, OPUNC01G07050, OPUNC01G07060, OPUNC06G06930, OPUNC01G07500, OPUNC01G07520, OPUNC06G10560, OPUNC06G11660, OPUNC06G15600, OPUNC06G15610, OPUNC06G17960, OPUNC06G19870, OPUNC07G03840, OPUNC07G03850, OPUNC01G16320, OPUNC01G16870, OPUNC07G14160, OPUNC07G15500, OPUNC07G15520, OPUNC07G15540, OPUNC07G15590, OPUNC01G19760, OPUNC01G19770, OPUNC01G19780, OPUNC07G16160, OPUNC07G19950, OPUNC01G22720, OPUNC07G20170, OPUNC07G22650

Identifier: PWY0A-6303
Synonyms: MeIAA interconversion; Methyl IAA biosynthesis; MeIAA biosynthesis
Pathway class: Auxin Biosynthesis
Linked pathways: (indol-3-yl)acetate -> indole-3-acetate biosynthesis II
Evidence in the reference record: experimental
References: PMID 16169896, 18467465, 19369216

Summary (from the reference record of this pathway):
Indole-3-acetic acid (IAA) is an abundant form of the potent phytohormone auxin. It affects many aspects of plant growth and development and also participates in responses to biotic and abiotic stimuli [PMID 15749753, 18541211]. IAA can be conjugated to a number of small molecules, including sugars and amino acids and it can be modified with additional functional groups, including a methyl group. All of these additions, including methylation, can affect the biological activity and biochemical properties of this important hormone [PMID 15749753]. The biological relevance of methyl IAA (MeIAA) is still under investigation. The addition of a methyl group to IAA converts it from an acid to a nonpolar compound and should enable it to cross membranes more easily. [PMID 18467465]. Some experiments suggest that MeIAA is an inactive form of IAA [PMID 18467465]. On the other hand, several studies have shown that the exogenous application of MeIAA can cause auxin-like phenotypic changes in plants, and, in some cases, the phenotypes are even stronger than when IAA is applied directly [PMID 16169896, 17926040]. Therefore, if MeIAA is inactive, this suggests that plants must have adequate levels of MeIAA methylesterase activity to convert exogenously applied MeIAA to IAA. Endogenous MeIAA, like methyl salicylate [PMID 17916738], may be a transport form of the hormone that is moved from its site of production to a site of auxin activity and then transformed into active IAA by methylesterases [PMID 18467465]. MeIAA is difficult to detect in plants [PMID 16169896, 18467465], and this compound only accumulates at very low levels in Arabidopsis [PMID 18367217] however it has been observed in a number of plant species (catalogued in KNApSAcK). In addition, the phenotypic effects caused by changes the levels of IAMT or MES activity in plants argue that this pathway is important for normal plant growth and development [PMID 16169896, 18467465]. Additional work will be needed to clarify the biological role of MeIAA and to identify the taxonomic distribution of this pathway that can reversibly methylate an important regulator of plant growth, development, and environmental response. Please note: Neither MeIAA nor MeIAA methylesterase activity have been experimentally verified in Populus trichocarpa or Picea glauca even though both have active IAA methyltransferases [PMID 17499822, 19369216]. However, it seems likely that the back reaction occurs. Notably, Populus trichocarpa and other Picea species do have predicted proteins with high similarity to the MeIAA methylesterase from Arabidopsis.
